Exchange and demand reactions in Rubritepida flocculans DSM 14296
Subsystem of EMBL GEMs Rubritepida flocculans DSM 14296, a genome-scale metabolic model of Rubritepida flocculans DSM 14296. It holds 145 reactions.

Boundary reactions, extracellular space, both ways: D-Glucose; H2O; H+; 2-Phosphoglycolate; D-Glycerate 2-phosphate; L-Leucine; 3'-AMP; 3'-cmp; 3'-GMP; 3 Hydroxyphenylacetic acid; 3-Hydroxypropanoate; 3-Methylbutanoic acid; 3-Phospho-D-glycerate; 3'-UMP; 4-Aminobenzoate; 4-Hydroxybenzoate; 4-Hydroxy-L-threonine; Chloride; L-Arabinose; Acetaldehyde; Acetate; Cis-Aconitate; Phosphate; Adenosine; Ammonium; D-Alanine; Glycine; L-Arginine; Cys-Gly; N-Acetyl-D-glucosamine(anhydrous)N-Acetylmuramic acid; D Arabinose; Fe3+; L-Lysine; Potassium; L-Proline; Cellobiose; Methanol; Butanesulfonate; Butyrate (n-C4:0); Benzoate; Calcium; Choline sulfate; Citrate; Magnesium; Mn2+; Co2+; Zinc; Succinate; Formate; CO2; Coenzyme A; Cu2+; Cyanate; O2; L-Glutamate; Cytidine; Deoxyadenosine; Decanoate (n-C10:0); Deoxycytidine; D-Lactate; Deoxyuridine; 1-deoxy-D-xylulose; D-Galacturonate; Ethanol; H2; Fe2+; Formamide; Sn-Glycero-3-phosphocholine; Sn-Glycero-3-phospho-1-inositol; Glycerophosphoserine; D-Galactose; D-Galactarate; Reduced glutathione; D-Glucuronate; Glycerol 3-phosphate; Glycine betaine; Glycerol 2-phosphate; Glycerol; 4-Amino-4-deoxy-L-arabinose modified core oligosaccharide lipid A (G. metallireducens, variant 2); Oxidized glutathione; Hydrogen peroxide; Guanine; Hydrogen sulfide; 3-hydroxycinnamic acid; Hexanesulfonate; L-Histidine; 4-Hydroxyphenylacetate; 3-(3-hydroxy-phenyl)propionate; Hypoxanthine; Taurine; Isocitrate; L-Isoleucine; KDO(2)-lipid IV(A); D-Malate; D-Mannose 1-phosphate; Two linked disacharide pentapeptide murein units (uncrosslinked, middle of chain); Two disacharide linked murein units, pentapeptide crosslinked tetrapeptide (A2pm->D-ala) (middle of chain); Three disacharide linked murein units (pentapeptide crosslinked tetrapeptide (A2pm->D-ala) tetrapeptide corsslinked tetrapeptide (A2pm->D-ala)) (middle of chain); Two disacharide linked murein units, tetrapeptide corsslinked tetrapeptide (A2pm->D-ala) (middle of chain); Three disacharide linked murein units (tetrapeptide crosslinked tetrapeptide (A2pm->D-ala) & tetrapeptide corsslinked tetrapeptide (A2pm->D-ala)) (middle of chain); Two linked disacharide pentapeptide and tetrapeptide murein units (uncrosslinked, middle of chain); Two linked disacharide tetrapeptide murein units (uncrosslinked, middle of chain); Two linked disacharide tetrapeptide and tripeptide murein units (uncrosslinked, middle of chain); Two linked disacharide pentapeptide and tripeptide murein units (uncrosslinked, middle of chain); Melibiose; L-Methionine; Molybdate; NMN; Nicotinamide; Nitrite; Nitrate; Uridine; Oxaloacetate; Undecaprenyl diphosphate galactose-rhamnose-mannose-abequose-acetyl; Octanoate (n-C8:0); Phenylacetic acid; Phthiocerol dimycocerosate A (Mtb); Propionate (n-C3:0); 1-Propanol; Phenylpropanoate; L-Prolinylglycine; Putrescine; Pyruvate; Sulfate; L-Valine; Raffinose; Spermidine; Salmochelin-S4-Fe-III; Salmochelin-S4; Sulfur; D-tartrate; L-tartrate; Tetrathionate; Thiamin; Thymidine; Toluene; Thiosulfate; Xanthosine; Xylan (12 backbone units, 3 glcur side chain); Xylan (4 backbone units, 1 glcur side chain); Xylan (8 backbone units, 2 glcur side chain).

Boundary reactions, cytosol, leaves the system: 5'-deoxyribose; Aminoacetaldehyde; Bis-molybdopterin guanine dinucleotide; Heme O.